Organism: Massiliimicrobium timonense. Proteins placed by automatic annotation (unreviewed entries).

Sub-pathway: acetyl-CoA from acetate
Step 1 of 2: acetate kinase (EC 2.7.2.1). Genes: ackA (B5E75_07980, A0A1Y4SW44), ackA (B5E75_03435, A0A1Y4T1Q6)
  acetate + ATP = acetyl phosphate + ADP [RHEA:11352]

Pathway: acetyl-CoA biosynthesis (metabolic intermediate biosynthesis) in Massiliimicrobium timonense.
